Organism: Alkalilimnicola ehrlichii. Proteins placed by automatic annotation (unreviewed entries).

Sub-pathway: AMP from IMP
Step 2 of 2: adenylosuccinate lyase (EC 4.3.2.2). Genes: CAL65_04475 (A0A3E0WZT0)
  (2S)-2-[5-amino-1-(5-phospho-beta-D-ribosyl)imidazole-4-carboxamido]succinate = 5-amino-1-(5-phospho-beta-D-ribosyl)imidazole-4-carboxamide + fumarate [RHEA:23920]
  N(6)-(1,2-dicarboxyethyl)-AMP = fumarate + AMP [RHEA:16853]

Pathway: AMP biosynthesis via de novo pathway (purine metabolism) in Alkalilimnicola ehrlichii.
